DTDP-L-rhamnose biosynthesis in Hominimerdicola alba 8

Class: Carbohydrate biosynthesis. Proteins placed by automatic annotation (unreviewed entries).

Member: dTDP-4-dehydrorhamnose 3,5-epimerase (EC 5.1.3.13). Genes: rfbC (CUS_6328, E9SGA9)
  dTDP-4-dehydro-6-deoxy-alpha-D-glucose = dTDP-4-dehydro-beta-L-rhamnose [RHEA:16969]
Other members. Genes: rfbD (CUS_6326, E9SGA7)
